UDP-N-acetyl-alpha-D-glucosamine biosynthesis in Streptomyces marincola

Class: Nucleotide-sugar biosynthesis. Proteins placed by automatic annotation (unreviewed entries).

Sub-pathway: UDP-N-acetyl-alpha-D-glucosamine from N-acetyl-alpha-D-glucosamine 1-phosphate
Step 1 of 1: UDP-N-acetylglucosamine diphosphorylase (EC 2.7.7.23); glucosamine-1-phosphate N-acetyltransferase (EC 2.3.1.157). Genes: glmU (CAG99_16735, A0A1W7D121)
  N-acetyl-alpha-D-glucosamine 1-phosphate + UTP + H(+) = UDP-N-acetyl-alpha-D-glucosamine + diphosphate [RHEA:13509]
  alpha-D-glucosamine 1-phosphate + acetyl-CoA = N-acetyl-alpha-D-glucosamine 1-phosphate + CoA + H(+) [RHEA:13725]
